Inorganic Ion Transport and Metabolism in Succinimonas amylolytica DSM 2873
Subsystem of EMBL GEMs Succinimonas amylolytica DSM 2873, a genome-scale metabolic model of Succinimonas amylolytica DSM 2873. It holds 37 reactions and 17 genes.
The model file names no subsystems; reactions are grouped by the subsystem or pathway that their identifiers have in BiGG, VMH, KEGG or MetaCyc, so a group may be only a fragment of its pathway.

1. Calcium / sodium antiporter (1:1) (CAt6pp)
   Calcium [cytosol] + Sodium [periplasm] <-> Sodium [cytosol] + Calcium [periplasm]
   Genes: WP_019001142.1

2. Chloride transport out via proton antiport (2:1) (periplasm) (CLt3_2pp)
   H+ [cytosol] + 2 Chloride [periplasm] -> 2 Chloride [cytosol] + H+ [periplasm]
   Genes: WP_019001859.1

3. Cyanide sulfurtransferase (periplasmic) (CYANSTpp), EC 2.8.1.1
   Hydrogen cyanide + Thiosulfate -> H+ + Sulfite + Thiocyanate  (periplasm)
   Genes: WP_019000692.1

4. FMNH2-dependent monooxygenase (methanesulfonate) (FDMO2), EC 1.14.14.5
   Reduced FMN + Methanesulfonate + O2 -> Formaldehyde + FMN + H+ + H2O + Sulfite  (cytosol)

5. Fe-enterobactin transport via ABC system (periplasm) (FEENTERabcpp), EC 3.6.3.34
   ATP [cytosol] + H2O [cytosol] + Fe-enterobactin [periplasm] -> ADP [cytosol] + Fe-enterobactin [cytosol] + H+ [cytosol] + Phosphate [cytosol]

6. Fe-enterobactin reduction (Fe(III)-unloading) (FEENTERR1)
   Flavin adenine dinucleotide reduced + 2 Fe-enterobactin -> 2 Enterochelin + Flavin adenine dinucleotide oxidized + 2 Fe2+ + 2 H+  (cytosol)

7. Iron (Fe+2) transport out via proton antiport (periplasm) (FE2t3pp)
   Fe2+ [cytosol] + H+ [periplasm] -> H+ [cytosol] + Fe2+ [periplasm]
   Genes: WP_019003023.1

8. Iron (II) transport via ABC system (periplasm) (FE2abcpp)
   ATP [cytosol] + H2O [cytosol] + Fe2+ [periplasm] -> ADP [cytosol] + Fe2+ [cytosol] + H+ [cytosol] + Phosphate [cytosol]
   Genes: WP_019001046.1

9. Iron (+2) transport in via permease (no H+) (FE2tpp)
   Fe2+ [periplasm] -> Fe2+ [cytosol]
   Genes: WP_019002695.1

10. Enterochelin transport (secretion periplasm) (FEENTERtex)
   Enterochelin [periplasm] + H+ [periplasm] -> H+ [cytosol] + Enterochelin [extracellular space]
   Genes: WP_019000231.1

11. Mercury (Hg+2) transport out via proton antiport (periplasm) (HG2t3pp)
   Hg2+ [cytosol] + H+ [periplasm] -> H+ [cytosol] + Hg2+ [periplasm]
   Genes: WP_019003023.1

12. Magnesium (+2) transport in via diffusion (MG2tpp)
   Magnesium [periplasm] -> Magnesium [cytosol]
   Genes: WP_019001125.1

13. Sodium proton antiporter (H:NA is 1.5) (periplasm) (NAt3_1p5pp)
   2 Sodium [cytosol] + 3 H+ [periplasm] -> 3 H+ [cytosol] + 2 Sodium [periplasm]
   Genes: WP_019001606.1

14. Sodium transport out via proton antiport (cytoplasm to periplasm) (NAt3pp)
   Sodium [cytosol] + H+ [periplasm] -> H+ [cytosol] + Sodium [periplasm]
   Genes: WP_019002008.1

15. Ammonia reversible transport (periplasm) (NH4tpp)
   Ammonium [periplasm] <-> Ammonium [cytosol]
   Genes: WP_019000711.1 (can also be spontaneous)

16. Nitrate transport in via nitrite antiport (periplasm) (NO3t7pp)
   Nitrite [cytosol] + Nitrate [periplasm] -> Nitrate [cytosol] + Nitrite [periplasm]

17. NO transport (diffusion) (NOtpp)
   Nitric oxide [periplasm] <-> Nitric oxide [cytosol]
   Genes: none (spontaneous)

18. O2 transport via diffusion (periplasm) (O2tpp)
   O2 [periplasm] <-> O2 [cytosol]
   Genes: none (spontaneous)

19. Salmochelin S4 Fe III transport via ABC system periplasm (SALCHS4FEabcpp)
   ATP [cytosol] + H2O [cytosol] + Salmochelin-S4-Fe-III [periplasm] -> ADP [cytosol] + H+ [cytosol] + Phosphate [cytosol] + Salmochelin-S4-Fe-III [cytosol]

20. Salmochelin S4 Fe III reduction Fe III unloading (SALCHS4FER1)
   Flavin adenine dinucleotide reduced + 2 Salmochelin-S4-Fe-III -> Flavin adenine dinucleotide oxidized + 2 Fe2+ + 2 H+ + 2 Salmochelin-S4  (cytosol)

21. Salmochelin S4 transport secretion periplasm (SALCHS4tex)
   H+ [periplasm] + Salmochelin-S4 [periplasm] -> H+ [cytosol] + Salmochelin-S4 [extracellular space]

22. Sulfate transport in via proton symport (periplasm to cytoplasm) (SO4t2pp)
   H+ [periplasm] + Sulfate [periplasm] -> H+ [cytosol] + Sulfate [cytosol]
   Genes: WP_019001883.1

23. Cadmium (Cd+2) transport out via proton antiport (periplasm) (CD2t3pp)
   Cadmium [cytosol] + H+ [periplasm] -> H+ [cytosol] + Cadmium [periplasm]
   Genes: WP_019003023.1

24. Cadmium (+2) transport in via permease (no H+) (CD2tpp)
   Cadmium [periplasm] -> Cadmium [cytosol]
   Genes: WP_019002695.1

25. Cobalt (Co+2) transport out via proton antiport (periplasm) (COBALT2t3pp)
   Co2+ [cytosol] + H+ [periplasm] -> H+ [cytosol] + Co2+ [periplasm]
   Genes: WP_019003023.1

26. Cobalt transport in via permease (no H+) (COBALT2tpp)
   Co2+ [periplasm] -> Co2+ [cytosol]
   Genes: WP_019001125.1 or WP_019002695.1

27. Copper (Cu+2) ABC transporter (periplasm) (CU2abcpp), EC 3.6.3.4
   ATP [cytosol] + Cu2+ [cytosol] + H2O [cytosol] -> ADP [cytosol] + H+ [cytosol] + Phosphate [cytosol] + Cu2+ [periplasm]
   Genes: WP_019003481.1

28. Copper transport in via permease (no H+) (CU2tpp)
   Cu2+ [periplasm] -> Cu2+ [cytosol]
   Genes: WP_019002695.1

29. Potassium transport in via proton symport (periplasm) (Kt2pp)
   H+ [periplasm] + Potassium [periplasm] -> H+ [cytosol] + Potassium [cytosol]
   Genes: WP_019000498.1 or (WP_019000498.1 and WP_019000499.1) or (WP_019000498.1 and WP_019001999.1) or (WP_019000498.1 and WP_019000499.1 and WP_019001999.1)

30. Potassium transport out via proton antiport (periplasm) (Kt3pp)
   Potassium [cytosol] + H+ [periplasm] -> H+ [cytosol] + Potassium [periplasm]
   Genes: WP_019002008.1

31. Manganese (Mn+2) transport out via proton antiport (periplasm) (MN2t3pp)
   Mn2+ [cytosol] + H+ [periplasm] -> H+ [cytosol] + Mn2+ [periplasm]
   Genes: WP_019003023.1

32. Manganese transport in via permease (no H+) (MN2tpp)
   Mn2+ [periplasm] -> Mn2+ [cytosol]
   Genes: WP_019002695.1

33. Nickle (Ni+2) transport out via proton antiport (periplasm) (NI2t3pp)
   Nickel [cytosol] + H+ [periplasm] -> H+ [cytosol] + Nickel [periplasm]
   Genes: WP_019003023.1

34. Nickel (+2) transport in via permease (no H+) (NI2tpp)
   Nickel [periplasm] -> Nickel [cytosol]
   Genes: WP_019001125.1

35. Zinc (Zn+2) ABC transporter, efflux (periplasm) (ZN2abcpp), EC 3.6.3.5
   ATP [cytosol] + H2O [cytosol] + Zinc [cytosol] -> ADP [cytosol] + H+ [cytosol] + Phosphate [cytosol] + Zinc [periplasm]
   Genes: WP_019001059.1

36. Zinc transport in via permease (no H+) (ZN2tpp)
   Zinc [periplasm] -> Zinc [cytosol]
   Genes: WP_019002695.1

37. Zinc (Zn+2) transport out via proton antiport (periplasm) (ZN2t3pp)
   Zinc [cytosol] + H+ [periplasm] -> H+ [cytosol] + Zinc [periplasm]
   Genes: WP_019003023.1

Genes: WP_019001142.1, WP_019003023.1, WP_019002695.1, WP_019001859.1, WP_019001125.1, WP_019003481.1, WP_019000692.1, WP_019001046.1, WP_019000231.1, WP_019000498.1, WP_019000499.1, WP_019001999.1, WP_019002008.1, WP_019001606.1, WP_019000711.1, WP_019001883.1, WP_019001059.1